# Riboflavin metabolism - Shewanella putrefaciens CN-32
KEGG pathway spc00740
Organism: Shewanella putrefaciens CN-32 (Prokaryotes > Bacteria > other Gammaproteobacteria > Shewanella)
The steps and any description are KEGG's general ones. This genome's genes are matched to them by orthology.
Class: Metabolism > Metabolism of cofactors and vitamins

Riboflavin biosynthesis, plants and bacteria, GTP => riboflavin/FMN/FAD (module M00125, complete in this genome)
1. GTP => 2,5-Diamino-6-(5-phospho-D-ribosylamino)pyrimidin-4(3H)-one. GTP + 4 H2O <=> Formate + 2,5-Diamino-6-(5-phospho-D-ribosylamino)pyrimidin-4(3H)-one + 2 Orthophosphate (R00425, EC 3.5.4.25). Catalysed by GTP cyclohydrolase II: Sputcn32_1543; 3,4-dihydroxy 2-butanone 4-phosphate synthase / GTP cyclohydrolase II: Sputcn32_2776.
2. 2,5-Diamino-6-(5-phospho-D-ribosylamino)pyrimidin-4(3H)-one => 5-Amino-6-(5'-phosphoribosylamino)uracil. 2,5-Diamino-6-(5-phospho-D-ribosylamino)pyrimidin-4(3H)-one + H2O <=> 5-Amino-6-(5'-phosphoribosylamino)uracil + Ammonia (R03459, EC 3.5.4.26). Catalysed by diaminohydroxyphosphoribosylaminopyrimidine deaminase / 5-amino-6-(5-phosphoribosylamino)uracil reductase: Sputcn32_2778.
3. 5-Amino-6-(5'-phosphoribosylamino)uracil => 5-Amino-6-(5'-phospho-D-ribitylamino)uracil. 5-Amino-6-(5'-phospho-D-ribitylamino)uracil + NADP+ <=> 5-Amino-6-(5'-phosphoribosylamino)uracil + NADPH + H+ (R03458, EC 1.1.1.193). Catalysed by diaminohydroxyphosphoribosylaminopyrimidine deaminase / 5-amino-6-(5-phosphoribosylamino)uracil reductase: Sputcn32_2778.
4. 5-Amino-6-(5'-phospho-D-ribitylamino)uracil => 5-Amino-6-(1-D-ribitylamino)uracil. 5-Amino-6-(5'-phospho-D-ribitylamino)uracil + H2O <=> 5-Amino-6-(1-D-ribitylamino)uracil + Orthophosphate (R07280, EC 3.1.3.104). Catalysed by FMN hydrolase / 5-amino-6-(5-phospho-D-ribitylamino)uracil phosphatase: Sputcn32_3579.
5. New starting compound: D-Ribulose 5-phosphate => L-3,4-Dihydroxybutan-2-one 4-phosphate. D-Ribulose 5-phosphate <=> L-3,4-Dihydroxybutan-2-one 4-phosphate + Formate (R07281, EC 4.1.99.12). Catalysed by 3,4-dihydroxy 2-butanone 4-phosphate synthase: Sputcn32_0134; 3,4-dihydroxy 2-butanone 4-phosphate synthase / GTP cyclohydrolase II: Sputcn32_2776.
6. 5-Amino-6-(1-D-ribitylamino)uracil + L-3,4-Dihydroxybutan-2-one 4-phosphate => 6,7-Dimethyl-8-(D-ribityl)lumazine. 5-Amino-6-(1-D-ribitylamino)uracil + L-3,4-Dihydroxybutan-2-one 4-phosphate <=> 6,7-Dimethyl-8-(D-ribityl)lumazine + 2 H2O + Orthophosphate (R04457, EC 2.5.1.78). Catalysed by 6,7-dimethyl-8-ribityllumazine synthase: Sputcn32_2775.
7. 6,7-Dimethyl-8-(D-ribityl)lumazine => Riboflavin. 2 6,7-Dimethyl-8-(D-ribityl)lumazine <=> Riboflavin + 5-Amino-6-(1-D-ribitylamino)uracil (R00066, EC 2.5.1.9). Catalysed by riboflavin synthase: Sputcn32_2020, Sputcn32_2777.
8. Riboflavin => FMN. ATP + Riboflavin <=> ADP + FMN (R00549, EC 2.7.1.26). Catalysed by riboflavin kinase / FMN adenylyltransferase: Sputcn32_1058.
9. FMN => FAD. ATP + FMN <=> Diphosphate + FAD (R00161, EC 2.7.7.2). Catalysed by riboflavin kinase / FMN adenylyltransferase: Sputcn32_1058.

Further reactions
- FMN => Riboflavin. FMN + H2O <=> Riboflavin + Orthophosphate (R00548, EC 3.1.3.102). Catalysed by FMN hydrolase / 5-amino-6-(5-phospho-D-ribitylamino)uracil phosphatase: Sputcn32_3579.
- Riboflavin => Reduced riboflavin. Reduced riboflavin + NADP+ <=> Riboflavin + NADPH + H+ (R05707, EC 1.5.1.41). Catalysed by NAD(P)H-flavin reductase: Sputcn32_3353.
- FMN => Reduced FMN. Reduced FMN + NAD+ <=> FMN + NADH + H+ (R05705, EC 1.5.1.41). Catalysed by NAD(P)H-flavin reductase: Sputcn32_3353.
- Dimethylallyl phosphate + Reduced FMN => Prenylated FMNH2. Dimethylallyl phosphate + Reduced FMN <=> Prenylated FMNH2 + Orthophosphate (R11225, EC 2.5.1.129). Catalysed by flavin prenyltransferase: Sputcn32_0828.
- Riboflavin => Reduced riboflavin. Reduced riboflavin + NAD+ <=> Riboflavin + NADH + H+ (R09750, EC 1.5.1.41). Catalysed by NAD(P)H-flavin reductase: Sputcn32_3353.
- Dimethylallyl diphosphate => Dimethylallyl phosphate. Dimethylallyl diphosphate + H2O <=> Dimethylallyl phosphate + Orthophosphate (R12896, EC 3.6.1.-). Catalysed by ADP-ribose diphosphatase: Sputcn32_0769; phosphatase NudJ: Sputcn32_2232.

Compounds on the reference map, across all species
FAD; GTP; FMN; D-Ribulose 5-phosphate; Dimethylallyl diphosphate; Riboflavin; Ribitol; Reduced riboflavin; 5-Amino-6-(5'-phosphoribosylamino)uracil; 2,5-Diamino-6-(5-phospho-D-ribosylamino)pyrimidin-4(3H)-one; FADH2; Prenol; Lumichrome; Reduced FMN; Dimethylbenzimidazole; 6,7-Dimethyl-8-(D-ribityl)lumazine; 5-Amino-6-(5'-phospho-D-ribitylamino)uracil; 5-Amino-6-(1-D-ribitylamino)uracil; 7-Hydroxy-6-methyl-8-ribityllumazine; L-3,4-Dihydroxybutan-2-one 4-phosphate; 2-Amino-5-formylamino-6-(5-phospho-D-ribosylamino)pyrimidin-4(3H)-one; 2,5-Diamino-6-(5-phospho-D-ribitylamino)pyrimidin-4(3H)-one; Dimethylallyl phosphate; Prenylated FMNH2

Modules complete in this genome
- Riboflavin biosynthesis, plants and bacteria, GTP => riboflavin/FMN/FAD (M00125)

Related pathways
- Pentose phosphate pathway; Pentose and glucuronate interconversions; Purine metabolism; Porphyrin metabolism; Terpenoid backbone biosynthesis
